Starch and sucrose metabolism in unclassified Clostridiales 5 (metagenomic species pangenome msp_0541)
Subsystem of Gut microbiome atlas model msp_0541, a genome-scale metabolic model of unclassified Clostridiales 5 (metagenomic species pangenome msp_0541). It holds 16 reactions.
The model file names no subsystems; reactions are grouped by the subsystem or pathway that their identifiers have in BiGG, VMH, KEGG or MetaCyc, so a group may be only a fragment of its pathway.

1. beta-D-Glucoside glucohydrolase, EC 3.2.1.21
   H2O + CELB → 2 beta-D-Glucose  (cytosol)

2. 1,4-beta-D-Glucan glucohydrolase, EC 3.2.1.74, 3.2.1.21
   H2O + CELB → 2 D-Glucose  (cytosol)

3. Maltose:orthophosphate 1-beta-D-glucosyltransferase, EC 2.4.1.8
   Phosphate + H+ + Maltose ⇌ D-Glucose + beta-D-Glucose 1-phosphate  (cytosol)

4. alpha,alpha-Trehalose:orthophosphate beta-D-glucosyltransferase, EC 2.4.1.64
   Phosphate + H+ + TRHL ⇌ D-Glucose + beta-D-Glucose 1-phosphate  (cytosol)

5. Amylomaltase (maltotriose), EC 2.4.1.25
   Maltose + Amylotriose ⇌ D-Glucose + Maltotetraose  (cytosol)

6. Amylomaltase (maltotetraose), EC 2.4.1.25
   Maltose + Maltotetraose ⇌ D-Glucose + Maltopentaose  (cytosol)

7. Amylomaltase (maltopentaose), EC 2.4.1.25
   Maltose + Maltopentaose ⇌ D-Glucose + Maltohexaose  (cytosol)

8. beta-D-Glucose 1-phosphate 1,6-phosphomutase, EC 5.4.2.6
   beta-D-Glucose 1-phosphate ⇌ beta-D-Glucose 6-phosphate  (cytosol)

9. Sucrose 6-phosphate fructohydrolase, EC 3.2.1.26
   H2O + 6-Phosphosucrose → D-glucose-6-phosphate + D-Fructose  (cytosol)

10. 1,4-alpha-D-Glucan:orthophosphate alpha-D-glucosyltransferase, EC 2.4.1.1
   Phosphate + H+ + Starch ⇌ Glucose-1-phosphate + Amylose  (cytosol)

11. ATP:alpha-D-glucose-1-phosphate adenyltransferase, EC 2.7.7.27
   ATP + Glucose-1-phosphate ⇌ PPi + ADPglucose  (cytosol)

12. Cyclomaltodextrin dextrin-hydrolase (decyclizing), EC 3.2.1.54
   H2O + Cyclomaltodextrin → Maltodextrin  (cytosol)

13. D-Glucoside glucohydrolase, EC 3.2.1.21
   H2O + D-Glucoside → D-Glucose + ROH  (cytosol)

14. 1,4-alpha-D-Glucan maltohydrolase, EC 3.2.1.2
   Starch → 4 D-Glucose + Maltose  (cytosol)

15. alpha-D-Glucoside glucohydrolase, EC 3.2.1.20
   H2O + Maltose → 2 D-Glucose  (cytosol)

16. Maltose alpha-D-glucosylmutase, EC 5.4.99.16
   Maltose ⇌ TRHL  (cytosol)